# External stimuli response > light > red/far red light > substrate adaptor of phytochrome signalling SCF ubiquitin ligase (AFR)

Organism: Phyllostachys edulis
Source: MapMan bin assignment (PLAZA 5.0)

Genes assigned to this bin (4):
- PH02Gene08288
- PH02Gene09645
- PH02Gene34986
- PH02Gene22496

Identifier: 26.1.1.5
Parent bin: External stimuli response > light > red/far red light
